# Benzoate degradation - Pseudomonas mosselii
KEGG pathway pmol00362
Organism: Pseudomonas mosselii (Prokaryotes > Bacteria > other Gammaproteobacteria > Pseudomonas)
The steps and any description are KEGG's general ones. This genome's genes are matched to them by orthology.
Class: Metabolism > Xenobiotics biodegradation and metabolism

[Reactions]
2-Oxo-2,3-dihydrofuran-5-acetate => 3-Oxoadipate. 2-Oxo-2,3-dihydrofuran-5-acetate + H2O <=> 3-Oxoadipate (R02991, EC 3.1.1.24). Catalysed by 3-oxoadipate enol-lactonase: pcaD (CLJ08_07580).
Cyclohexane-1-carboxylate => trans-4-Hydroxycyclohexanecarboxylate. Cyclohexane-1-carboxylate + 2 Reduced ferredoxin + Oxygen + 2 H+ <=> trans-4-Hydroxycyclohexanecarboxylate + 2 Oxidized ferredoxin + H2O (R13327, EC 1.14.15.40). Catalysed by ferredoxin, 2Fe-2S: fdx (CLJ08_08275).
2-Hydroxymuconate <=> gamma-Oxalocrotonate (R03966, EC 5.3.2.6). Catalysed by 4-oxalocrotonate tautomerase: CLJ08_00940.
3-Oxoadipyl-CoA => Succinyl-CoA + Acetyl-CoA. Succinyl-CoA + Acetyl-CoA <=> CoA + 3-Oxoadipyl-CoA (R00829, EC 2.3.1.16, 2.3.1.174). Catalysed by acetyl-CoA acyltransferase: fadA (CLJ08_21645); 3-oxoadipyl-CoA thiolase: pcaF (CLJ08_25460), pcaF (CLJ08_07595).
3,4-Dihydroxybenzoate => 3-Carboxy-cis,cis-muconate. 3,4-Dihydroxybenzoate + Oxygen <=> 3-Carboxy-cis,cis-muconate (R01631, EC 1.13.11.3). Catalysed by protocatechuate 3,4-dioxygenase, alpha subunit: pcaG (CLJ08_16385); protocatechuate 3,4-dioxygenase, beta subunit: pcaH (CLJ08_16380).
3-Carboxy-cis,cis-muconate => 2-Carboxy-2,5-dihydro-5-oxofuran-2-acetate. 2-Carboxy-2,5-dihydro-5-oxofuran-2-acetate <=> 3-Carboxy-cis,cis-muconate (R03307, EC 5.5.1.2). Catalysed by 3-carboxy-cis,cis-muconate cycloisomerase: CLJ08_07585.
2-Carboxy-2,5-dihydro-5-oxofuran-2-acetate <=> 2-Oxo-2,3-dihydrofuran-5-acetate. 2-Carboxy-2,5-dihydro-5-oxofuran-2-acetate <=> 2-Oxo-2,3-dihydrofuran-5-acetate + CO2 (R03470, EC 4.1.1.44). Catalysed by 4-carboxymuconolactone decarboxylase: pcaC (CLJ08_07575), CLJ08_08040.
4-Hydroxybenzoate <=> 3,4-Dihydroxybenzoate. 4-Hydroxybenzoate + Oxygen + NADPH + H+ <=> 3,4-Dihydroxybenzoate + NADP+ + H2O (R01298, EC 1.14.13.2). Catalysed by p-hydroxybenzoate 3-monooxygenase: pobA (CLJ08_00240).
4-Hydroxybenzoyl-CoA => 4-Hydroxybenzoate. 4-Hydroxybenzoyl-CoA + H2O <=> 4-Hydroxybenzoate + CoA (R01301, EC 3.1.2.23). Catalysed by 4-hydroxybenzoyl-CoA thioesterase: ybgC (CLJ08_19160).
3-Hydroxypimeloyl-CoA => 3-Oxopimeloyl-CoA. 3-Hydroxypimeloyl-CoA + NAD+ <=> 3-Oxopimeloyl-CoA + NADH + H+ (R05305, EC 1.1.1.35). Catalysed by 3-hydroxyacyl-CoA dehydrogenase / enoyl-CoA hydratase / 3-hydroxybutyryl-CoA epimerase / enoyl-CoA isomerase: fadB (CLJ08_21640).
3-Oxopimeloyl-CoA => Glutaryl-CoA. 3-Oxopimeloyl-CoA + CoA <=> Glutaryl-CoA + Acetyl-CoA (R05586, EC 2.3.1.16). Catalysed by acetyl-CoA acyltransferase: fadA.
Glutaryl-CoA => Crotonoyl-CoA. Glutaryl-CoA + Electron-transferring flavoprotein <=> Crotonoyl-CoA + Reduced electron-transferring flavoprotein + CO2 (R02488, EC 1.3.8.6). Catalysed by glutaryl-CoA dehydrogenase: CLJ08_13655.
Crotonoyl-CoA => (S)-3-Hydroxybutanoyl-CoA. (S)-3-Hydroxybutanoyl-CoA <=> Crotonoyl-CoA + H2O (R03026, EC 4.2.1.17). Catalysed by enoyl-CoA hydratase: CLJ08_25480, CLJ08_03955; 3-hydroxyacyl-CoA dehydrogenase / enoyl-CoA hydratase / 3-hydroxybutyryl-CoA epimerase / enoyl-CoA isomerase: fadB.
(S)-3-Hydroxybutanoyl-CoA => Acetoacetyl-CoA. (S)-3-Hydroxybutanoyl-CoA + NADP+ <=> Acetoacetyl-CoA + NADPH + H+ (R01976, EC 1.1.1.157). Catalysed by 3-hydroxybutyryl-CoA dehydrogenase: CLJ08_23820, paaC (CLJ08_25470).
Acetoacetyl-CoA => Acetyl-CoA. 2 Acetyl-CoA <=> CoA + Acetoacetyl-CoA (R00238, EC 2.3.1.16, 2.3.1.9). Catalysed by acetyl-CoA C-acetyltransferase: CLJ08_16655, CLJ08_17060, CLJ08_23825, CLJ08_24320, CLJ08_03965; acetyl-CoA acyltransferase: fadA.

[Compounds on the reference map, across all species]
Pyruvate; Acetyl-CoA; Oxaloacetate; Acetaldehyde; Catechol; Succinyl-CoA; Phenol; 4-Hydroxybenzoate; Benzoate; 2,3-Dihydroxybenzoate; 3,4-Dihydroxybenzoate; Acetoacetyl-CoA; Benzoyl-CoA; Glutaryl-CoA; Hydroquinone; 3-Hydroxybenzoate; 2-Hydroxy-2,4-pentadienoate; 2,5-Dihydroxybenzoate; 2-Hydroxymuconate semialdehyde; 3-Oxoadipate; Crotonoyl-CoA; Pimeloyl-CoA; (S)-3-Hydroxybutanoyl-CoA; 3-Carboxy-cis,cis-muconate; 2-Carboxy-2,5-dihydro-5-oxofuran-2-acetate; Benzene; Resorcinol; 2-Maleylacetate; 3-Oxoadipyl-CoA; Glutaconyl-1-CoA; cis,cis-Muconate; 2-Hydroxymuconate; 4-Methoxybenzoate; Benzene-1,2,4-triol; 4-Hydroxybenzoyl-CoA; gamma-Oxalocrotonate; 2-Oxo-2,3-dihydrofuran-5-acetate; 4-Hydroxy-2-oxopentanoate; 2-Pyrone-4,6-dicarboxylate; 3-Hydroxy-cis,cis-muconate; 4-Oxocyclohexanecarboxylate; cis-1,2-Dihydrobenzene-1,2-diol; 4-Carboxy-4-hydroxy-2-oxoadipate; (1E,3E)-4-Hydroxybuta-1,3-diene-1,2,4-tricarboxylate; trans-4-Hydroxycyclohexanecarboxylate; (1E)-4-Oxobut-1-ene-1,2,4-tricarboxylate; 3-Carboxy-2-hydroxymuconate semialdehyde; 4-Carboxy-2-hydroxymuconate semialdehyde; 3-Carboxy-2,5-dihydro-5-oxofuran-2-acetate; 2-Hydroxy-2-hydropyrone-4,6-dicarboxylate; Parapyruvate; 4-Methylene-2-oxoglutarate; (1R,6S)-1,6-Dihydroxycyclohexa-2,4-diene-1-carboxylate; Cyclohexa-1,5-diene-1-carbonyl-CoA; 2-Aminobenzenesulfonate; 3-Sulfocatechol; 3-Hydroxypimeloyl-CoA; 3-Oxopimeloyl-CoA; 6-Carboxyhex-2-enoyl-CoA; 6-Hydroxycyclohex-1-ene-1-carbonyl-CoA; Cyclohexa-2,5-diene-1-carbonyl-CoA; Cyclohexa-1,4-diene-1-carbonyl-CoA; Cyclohex-1-ene-1-carbonyl-CoA; 2-Hydroxycyclohexane-1-carbonyl-CoA; 2-Oxocyclohexane-1-carbonyl-CoA; 6-Oxocyclohex-1-ene-1-carbonyl-CoA; Cyclohexane-1-carboxylate; Cyclohexane-1-carbonyl-CoA; 5-Carboxy-2-pentenoyl-CoA; (S)-5-Oxo-2,5-dihydrofuran-2-acetate; 3,4-Didehydroadipyl-CoA; 3,4-Didehydroadipyl-CoA semialdehyde; 2,3-Epoxy-2,3-dihydrobenzoyl-CoA; 2,6-Dihydroxybenzoate; cis-4-Hydroxycyclohexane-1-carboxylate; 4-Oxocyclohex-2-ene-1-carboxylate; 4-Oxocyclohex-2,5-dienecarboxylate

[Related pathways]
Glycolysis / Gluconeogenesis; Citrate cycle (TCA cycle); Tyrosine metabolism; Phenylalanine metabolism; Aminobenzoate degradation; Folate biosynthesis
